Terpenoid backbone biosynthesis in Candidatus Blochmannia chromaiodes str. 640
Subsystem of Path2Models BMID000000142423, a genome-scale metabolic model of Candidatus Blochmannia chromaiodes str. 640. It holds 14 reactions and 10 genes.
The model assigns no subsystems; reactions are grouped by the KEGG pathway of their KEGG reaction, so a group may be only a fragment of its pathway. Arrows are two-way because the pipeline did not curate directions.

1. 1-Deoxy-D-xylulose-5-phosphate pyruvate-lyase (carboxylating), EC 2.2.1.7
   H(+) + pyruvate + D-glyceraldehyde 3-phosphate ⇌ CO(2) + 1-deoxy-D-xylulose 5-phosphate(2-)  (intracellular)
   Genes: BCHRO640_248

2. 1-Deoxy-D-xylulose-5-phosphate isomeroreductase, EC 1.1.1.267
   H(+) + NADPH + 1-deoxy-D-xylulose 5-phosphate(2-) ⇌ 2-C-methyl-D-erythritol 4-phosphate(2-) + NADP(+)  (intracellular)
   Genes: BCHRO640_291

3. CTP: 2-C-Methyl-D-erythritol 4-phosphate cytidylyltransferase, EC 2.7.7.60
   H(+) + diphosphate(3-) + 4-CDP-2-C-methyl-D-erythritol(2-) ⇌ H(+) + 2-C-methyl-D-erythritol 4-phosphate(2-) + CTP(3-)  (intracellular)
   Genes: BCHRO640_172

4. dimethyallyl diphosphate:NADP+ oxidoreductase, EC 1.17.1.2
   Dimethylallyl diphosphate + H2O + NADP(+) ⇌ H(+) + NADPH + 1-hydroxy-2-methyl-2-(E)-butenyl 4-diphosphate  (intracellular)
   Genes: BCHRO640_125

5. (E)-4-hydroxy-3-methylbut-2-en-1-yl-diphosphate:oxidized ferredoxin oxidoreductase (hydrating), EC 1.17.7.1
   H(+) + 2-C-methyl-D-erythritol 2,4-cyclic diphosphate(2-) + 2 reduced ferredoxin ⇌ 2 oxidized ferredoxin + H2O + 1-hydroxy-2-methyl-2-(E)-butenyl 4-diphosphate  (intracellular)
   Genes: BCHRO640_565

6. R08210, EC 1.17.1.2
   Dimethylallyl diphosphate + H2O + NAD(+) ⇌ H(+) + NADH(2-) + 1-hydroxy-2-methyl-2-(E)-butenyl 4-diphosphate  (intracellular)
   Genes: BCHRO640_125

7. isopentenyl-diphosphate:NAD(P)+ oxidoreductase, EC 1.17.1.2
   H2O + NADP(+) + Isopentenyl diphosphate ⇌ H(+) + NADPH + 1-hydroxy-2-methyl-2-(E)-butenyl 4-diphosphate  (intracellular)
   Genes: BCHRO640_125

8. isopentenyl-diphosphate:NAD+ oxidoreductase, EC 1.17.1.2
   H2O + NAD(+) + Isopentenyl diphosphate ⇌ H(+) + NADH(2-) + 1-hydroxy-2-methyl-2-(E)-butenyl 4-diphosphate  (intracellular)
   Genes: BCHRO640_125

9. ATP:4-(Cytidine 5'-diphospho)-2-C-methyl-D-erythritol 2-phosphotransferase, EC 2.7.1.148
   H(+) + 4-CDP-2-C-methyl-D-erythritol 2-phosphate + ADP ⇌ 4-CDP-2-C-methyl-D-erythritol(2-) + ATP  (intracellular)
   Genes: BCHRO640_367

10. 2-Phospho-4-(cytidine 5'-diphospho)-2-C-methyl-D-erythritol CMP-lyase (cyclizing), EC 4.6.1.12
   4-CDP-2-C-methyl-D-erythritol 2-phosphate ⇌ 2-C-methyl-D-erythritol 2,4-cyclic diphosphate(2-) + CMP  (intracellular)
   Genes: BCHRO640_173

11. GPPSYN-RXN, EC 2.5.1.1, 2.5.1.10, 2.5.1.29
   Dimethylallyl diphosphate + Isopentenyl diphosphate ⇌ Geranyl diphosphate + diphosphate(3-)  (intracellular)
   Genes: BCHRO640_249

12. Geranyl-diphosphate:isopentenyl-diphosphate geranyltrans-transferase, EC 2.5.1.1, 2.5.1.10, 2.5.1.29
   Geranyl diphosphate + Isopentenyl diphosphate ⇌ diphosphate(3-) + Farnesyl diphosphate  (intracellular)
   Genes: BCHRO640_249

13. (2E,6E)-farnesyl-diphosphate:isopentenyl-diphosphate cistransferase (adding 8 isopentenyl units), EC 2.5.1.31
   Farnesyl diphosphate + 8 Isopentenyl diphosphate ⇌ 8 diphosphate(3-) + Undecaprenyl diphosphate  (intracellular)
   Genes: BCHRO640_292

14. (2E,6E)-farnesyl-diphosphate:isopentenyl-diphosphate farnesyltranstransferase (adding 5 isopentenyl units), EC 2.5.1.90
   Farnesyl diphosphate + 5 Isopentenyl diphosphate ⇌ 5 diphosphate(3-) + all-trans-Octaprenyl diphosphate  (intracellular)
   Genes: BCHRO640_095

Genes: BCHRO640_248, BCHRO640_291, BCHRO640_172, BCHRO640_367, BCHRO640_173, BCHRO640_565, BCHRO640_125, BCHRO640_249, BCHRO640_292, BCHRO640_095